Cellular respiration > oxidative phosphorylation > alternative NAD(P)H dehydrogenase activities
Setaria viridis, MapMan bin assignment (PLAZA 5.0)

Identifier: 2.4.2
Parent bin: Cellular respiration > oxidative phosphorylation
Child terms with annotated genes: Cellular respiration > oxidative phosphorylation > alternative NAD(P)H dehydrogenase activities > type-II NAD(P)H dehydrogenase activities (6); Cellular respiration > oxidative phosphorylation > alternative NAD(P)H dehydrogenase activities > alternative oxidase (AOx) (4); Cellular respiration > oxidative phosphorylation > alternative NAD(P)H dehydrogenase activities > mitochondrial uncoupling protein (PUMP) (2)

Cellular respiration > oxidative phosphorylation > alternative NAD(P)H dehydrogenase activities > type-II NAD(P)H dehydrogenase activities (6):
LOC117845190 LOC117852339 LOC117852678 LOC117855270 LOC117855348 LOC117860809

Cellular respiration > oxidative phosphorylation > alternative NAD(P)H dehydrogenase activities > alternative oxidase (AOx) (4):
- LOC117865586 (ubiquinol oxidase 1b, mitochondrial)
- LOC117834373 (ubiquinol oxidase 1c, mitochondrial)
- LOC117865587 (ubiquinol oxidase 1b, mitochondrial)
- LOC117863973 (ubiquinol oxidase 1a, mitochondrial)

Cellular respiration > oxidative phosphorylation > alternative NAD(P)H dehydrogenase activities > mitochondrial uncoupling protein (PUMP) (2):
- LOC117833571 (mitochondrial uncoupling protein 1)
- LOC117863432 (mitochondrial uncoupling protein 1)
